Organism: Curtobacterium flaccumfaciens. Proteins placed by automatic annotation (unreviewed entries).

Member: N-acetylmuramic acid 6-phosphate etherase (EC 4.2.1.126). Genes: murQ (EDF64_10828, A0A4R6DH38)
  N-acetyl-D-muramate 6-phosphate + H2O = N-acetyl-D-glucosamine 6-phosphate + (R)-lactate [RHEA:26410]

Pathway: N-acetylmuramate degradation (amino-sugar metabolism) in Curtobacterium flaccumfaciens.
